# Citrate cycle (TCA cycle) - Dickeya lacustris
KEGG pathway dlc00020
Organism: Dickeya lacustris (Prokaryotes > Bacteria > Enterobacteria > Dickeya)
Projected from a reference pathway through KEGG orthologs, so not all of it need apply to this organism.
Class: Metabolism > Carbohydrate metabolism

The citrate cycle (TCA cycle, Krebs cycle) is an important aerobic pathway for the final steps of the oxidation of carbohydrates and fatty acids. The cycle starts with acetyl-CoA, the activated form of acetate, derived from glycolysis and pyruvate oxidation for carbohydrates and from beta oxidation of fatty acids. The two-carbon acetyl group in acetyl-CoA is transferred to the four-carbon compound of oxaloacetate to form the six-carbon compound of citrate. In a series of reactions two carbons in citrate are oxidized to CO2 and the reaction pathway supplies NADH for use in the oxidative phosphorylation and other metabolic processes. The pathway also supplies important precursor metabolites including 2-oxoglutarate. At the end of the cycle the remaining four-carbon part is transformed back to oxaloacetate. According to the genome sequence data, many organisms seem to lack genes for the full cycle, but contain genes for specific segments.

## Citrate cycle (TCA cycle, Krebs cycle) (module M00009, complete in this genome)
Step 1: Acetyl-CoA + Oxaloacetate <=> Citrate. Citrate + CoA <=> Acetyl-CoA + H2O + Oxaloacetate (R00351, EC 2.3.3.1). Catalysed by citrate synthase: O1Q98_17990.
Step 2: Citrate <=> Isocitrate. Citrate <=> cis-Aconitate + H2O (R01325, EC 4.2.1.3). Catalysed by aconitate hydratase 2 / 2-methylisocitrate dehydratase: acnB (O1Q98_14780), O1Q98_19185. Then: Isocitrate <=> cis-Aconitate + H2O (R01900, EC 4.2.1.3). Catalysed by aconitate hydratase 2 / 2-methylisocitrate dehydratase: acnB, O1Q98_19185. Alternatively: Citrate <=> Isocitrate (R01324, EC 4.2.1.3). Catalysed by aconitate hydratase 2 / 2-methylisocitrate dehydratase: acnB, O1Q98_19185.
Step 3: Isocitrate => 2-Oxoglutarate. Isocitrate + NADP+ <=> Oxalosuccinate + NADPH + H+ (R01899, EC 1.1.1.42). Catalysed by isocitrate dehydrogenase: icd (O1Q98_03105). Then: Oxalosuccinate <=> 2-Oxoglutarate + CO2 (R00268, EC 1.1.1.42). Catalysed by isocitrate dehydrogenase: icd. Alternatively: Isocitrate + NADP+ <=> 2-Oxoglutarate + CO2 + NADPH + H+ (R00267, EC 1.1.1.42). Catalysed by isocitrate dehydrogenase: icd.
Step 4: 2-Oxoglutarate + Enzyme N6-(lipoyl)lysine => [Dihydrolipoyllysine-residue succinyltransferase] S-succinyldihydrolipoyllysine. 2-Oxoglutarate + Thiamin diphosphate <=> 3-Carboxy-1-hydroxypropyl-ThPP + CO2 (R00621, EC 1.2.4.2). Catalysed by 2-oxoglutarate dehydrogenase E1 component: sucA (O1Q98_18015). Then: 3-Carboxy-1-hydroxypropyl-ThPP + Enzyme N6-(lipoyl)lysine <=> [Dihydrolipoyllysine-residue succinyltransferase] S-succinyldihydrolipoyllysine + Thiamin diphosphate (R03316, EC 1.2.4.2). Catalysed by 2-oxoglutarate dehydrogenase E1 component: sucA. Alternatively: 2-Oxoglutarate + Enzyme N6-(lipoyl)lysine <=> [Dihydrolipoyllysine-residue succinyltransferase] S-succinyldihydrolipoyllysine + CO2 (R01700, EC 1.2.4.2). Catalysed by 2-oxoglutarate dehydrogenase E1 component: sucA.
Step 5: [Dihydrolipoyllysine-residue succinyltransferase] S-succinyldihydrolipoyllysine <=> Succinyl-CoA + Enzyme N6-(dihydrolipoyl)lysine. Succinyl-CoA + Enzyme N6-(dihydrolipoyl)lysine <=> CoA + [Dihydrolipoyllysine-residue succinyltransferase] S-succinyldihydrolipoyllysine (R02570, EC 2.3.1.61). Catalysed by 2-oxoglutarate dehydrogenase E2 component (dihydrolipoamide succinyltransferase): odhB (O1Q98_18020).
Step 6: Enzyme N6-(dihydrolipoyl)lysine <=> Enzyme N6-(lipoyl)lysine. Enzyme N6-(dihydrolipoyl)lysine + NAD+ <=> Enzyme N6-(lipoyl)lysine + NADH + H+ (R07618, EC 1.8.1.4). Catalysed by dihydrolipoyl dehydrogenase: lpdA (O1Q98_14765).
Step 7: Succinyl-CoA <=> Succinate. ATP + Succinate + CoA <=> ADP + Orthophosphate + Succinyl-CoA (R00405, EC 6.2.1.5). Catalysed by succinyl-CoA synthetase alpha subunit: sucD (O1Q98_18030); succinyl-CoA synthetase beta subunit: sucC (O1Q98_18025).
Step 8: Succinate <=> Fumarate. Quinone + Succinate <=> Hydroquinone + Fumarate (R02164, EC 1.3.5.1). Catalysed by succinate dehydrogenase flavoprotein subunit: sdhA (O1Q98_18005); succinate dehydrogenase iron-sulfur subunit: O1Q98_18010; succinate dehydrogenase cytochrome b subunit: sdhC (O1Q98_17995); succinate dehydrogenase membrane anchor subunit: sdhD (O1Q98_18000); succinate dehydrogenase flavoprotein subunit: frdA (O1Q98_13935); succinate dehydrogenase iron-sulfur subunit: O1Q98_13930; succinate dehydrogenase subunit C: frdC (O1Q98_13925); succinate dehydrogenase subunit D: frdD (O1Q98_13920).
Step 9: Fumarate <=> (S)-Malate. (S)-Malate <=> Fumarate + H2O (R01082, EC 4.2.1.2). Catalysed by fumarate hydratase, class I: fumA (O1Q98_07520).
Step 10: (S)-Malate <=> Oxaloacetate. (S)-Malate + NAD+ <=> Oxaloacetate + NADH + H+ (R00342, EC 1.1.1.37). Catalysed by malate dehydrogenase: mdh (O1Q98_08550).

## Pyruvate oxidation, pyruvate => acetyl-CoA (module M00307, complete in this genome)
Step 1: Pyruvate + Thiamin diphosphate => 2-(alpha-Hydroxyethyl)thiamine diphosphate. Pyruvate + Thiamin diphosphate <=> 2-(alpha-Hydroxyethyl)thiamine diphosphate + CO2 (R00014, EC 1.2.4.1). Catalysed by pyruvate dehydrogenase E1 component: aceE (O1Q98_14755).
Step 2: 2-(alpha-Hydroxyethyl)thiamine diphosphate + Enzyme N6-(lipoyl)lysine <=> [Dihydrolipoyllysine-residue acetyltransferase] S-acetyldihydrolipoyllysine + Thiamin diphosphate (R03270, EC 1.2.4.1). Catalysed by pyruvate dehydrogenase E1 component: aceE.
Step 3: [Dihydrolipoyllysine-residue acetyltransferase] S-acetyldihydrolipoyllysine <=> Acetyl-CoA + Enzyme N6-(dihydrolipoyl)lysine. Acetyl-CoA + Enzyme N6-(dihydrolipoyl)lysine <=> CoA + [Dihydrolipoyllysine-residue acetyltransferase] S-acetyldihydrolipoyllysine (R02569, EC 2.3.1.12). Catalysed by pyruvate dehydrogenase E2 component (dihydrolipoyllysine-residue acetyltransferase): aceF (O1Q98_14760).
* Alternative to steps 1-3: Pyruvate => Acetyl-CoA. Pyruvate + CoA + NAD+ <=> Acetyl-CoA + CO2 + NADH + H+ (R00209, EC 1.2.1.104). Catalysed by pyruvate dehydrogenase E1 component: aceE; dihydrolipoyl dehydrogenase: lpdA; pyruvate dehydrogenase E2 component (dihydrolipoyllysine-residue acetyltransferase): aceF. Alternatively: 2 Reduced ferredoxin + Acetyl-CoA + CO2 + 2 H+ <=> 2 Oxidized ferredoxin + Pyruvate + CoA (R01196, EC 1.2.7.1). Catalysed by pyruvate-ferredoxin/flavodoxin oxidoreductase: nifJ (O1Q98_08030). Alternatively: Pyruvate + CoA + Oxidized flavodoxin <=> Acetyl-CoA + CO2 + Reduced flavodoxin (R10866, EC 1.2.8.1). Catalysed by pyruvate-ferredoxin/flavodoxin oxidoreductase: nifJ.
Step 4: Enzyme N6-(dihydrolipoyl)lysine <=> Enzyme N6-(lipoyl)lysine. Reaction R07618 (lpdA), as in step 6 of module M00009.

## Further reactions
* Oxaloacetate => Phosphoenolpyruvate. ATP + Oxaloacetate <=> ADP + Phosphoenolpyruvate + CO2 (R00341, EC 4.1.1.49). Catalysed by phosphoenolpyruvate carboxykinase (ATP): pckA (O1Q98_13235).

## Modules complete in this genome
* Citrate cycle, first carbon oxidation, oxaloacetate => 2-oxoglutarate (M00010)
* Citrate cycle, second carbon oxidation, 2-oxoglutarate => oxaloacetate (M00011)
* Citrate cycle (TCA cycle, Krebs cycle) (M00009)
* Pyruvate oxidation, pyruvate => acetyl-CoA (M00307)
